One subsystem of Gut microbiome atlas model msp_0402, a genome-scale metabolic model of unclassified Lachnoclostridium (metagenomic species pangenome msp_0402): 11 reactions.
The model file names no subsystems; reactions are grouped by the subsystem or pathway that their identifiers have in BiGG, VMH, KEGG or MetaCyc, so a group may be only a fragment of its pathway.

1. 2-Acetolactate pyruvate-lyase (carboxylating), EC 2.2.1.6, 4.1.3.18
   2 Pyruvate + H+ → CO2 + ALCTT  (cytosol)

2. 2,3-Dihydroxy-3-methylbutanoate:NADP+ oxidoreductase (isomerizing), EC 1.1.1.86
   NADPH + H+ + ALCTT → NADP + 2,3-Dihydroxy-isovalerate  (cytosol)

3. 2,3-Dihydroxy-3-methylbutanoate hydro-lyase, EC 4.2.1.9
   2,3-Dihydroxy-isovalerate → H2O + 3-Methyl-2-oxobutanoate  (cytosol)

4. ATP:pantothenate 4'-phosphotransferase, EC 2.7.1.33, 2.7.1.34
   ATP + Pantetheine → ADP + Phosphopantetheine  (cytosol)

5. ATP:pantetheine-4'-phosphate adenylyltransferase, EC 2.7.7.3
   ATP + Phosphopantetheine ⇌ PPi + Dephospho-CoA  (cytosol)

6. ATP:dephospho-CoA 3'-phosphotransferase, EC 2.7.1.24
   ATP + Dephospho-CoA → ADP + CoA  (cytosol)

7. ATP:pantothenate 4'-phosphotransferase, EC 2.7.1.33
   ATP + N-Pantothenoylcysteine ⇌ ADP + (R)-4'-Phosphopantothenoyl-L-cysteine  (cytosol)

8. N-[(R)-4'-Phosphopantothenoyl]-L-cysteine carboxy-lyase, EC 4.1.1.36
   H+ + (R)-4'-Phosphopantothenoyl-L-cysteine → CO2 + Phosphopantetheine  (cytosol)

9. CoA:apo-[acyl-carrier-protein] pantetheinephosphotransferase, EC 2.7.8.7
   CoA + apo-ACP → Adenosine 3-5-bisphosphate + ACP  (cytosol)

10. ATP:pantothenate 4'-phosphotransferase, EC 2.7.1.33
   ATP + PAN → ADP + 4-phosphopantothenate  (cytosol)

11. phosphopantothenate-cysteine ligase, EC 6.3.2.5
   CTP + L-Cysteine + 4-phosphopantothenate → PPi + CMP + (R)-4'-Phosphopantothenoyl-L-cysteine  (cytosol)

Subsystem: Pantothenate and CoA biosynthesis